Organism: Beta vulgaris subsp. vulgaris
Source: MapMan bin assignment (MapMan store resource 534)

Catalytic component PPX (1):
bv4_089300_wujk

Regulatory component PP4R2 (1):
bv7_180020_dtgp

Regulatory component PP4R3 (1):
bv3_053830_xwqx

MapMan bin: Protein modification > phosphorylation > protein serine/threonine phosphatase superfamily > PPP Fe-Zn-dependent phosphatase families > PP4-class phosphatase complex
Identifier: 18.4.25.1.3
Parent bin: Protein modification > phosphorylation > protein serine/threonine phosphatase superfamily > PPP Fe-Zn-dependent phosphatase families
Child terms with annotated genes: Protein modification > phosphorylation > protein serine/threonine phosphatase superfamily > PPP Fe-Zn-dependent phosphatase families > PP4-class phosphatase complex > catalytic component PPX (1); Protein modification > phosphorylation > protein serine/threonine phosphatase superfamily > PPP Fe-Zn-dependent phosphatase families > PP4-class phosphatase complex > regulatory component PP4R2 (1); Protein modification > phosphorylation > protein serine/threonine phosphatase superfamily > PPP Fe-Zn-dependent phosphatase families > PP4-class phosphatase complex > regulatory component PP4R3 (1)
